Organism: Bipolaris zeicola 26-R-13. Proteins placed by automatic annotation (unreviewed entries).

Sub-pathway: chorismate from D-erythrose 4-phosphate and phosphoenolpyruvate
Step 1 of 7: 3-deoxy-7-phosphoheptulonate synthase (EC 2.5.1.54). Genes: COCCADRAFT_37807 (W6Y2S7)
  D-erythrose 4-phosphate + phosphoenolpyruvate + H2O = 7-phospho-2-dehydro-3-deoxy-D-arabino-heptonate + phosphate [RHEA:14717]
Step 6 of 7: 3-phosphoshikimate 1-carboxyvinyltransferase (EC 2.5.1.19); 3-dehydroquinate synthase (EC 4.2.3.4); 3-dehydroquinate dehydratase (EC 4.2.1.10); shikimate dehydrogenase (NADP(+)) (EC 1.1.1.25); shikimate kinase (EC 2.7.1.71). Genes: COCCADRAFT_94951 (W6YEB1)
  3-phosphoshikimate + phosphoenolpyruvate = 5-O-(1-carboxyvinyl)-3-phosphoshikimate + phosphate [RHEA:21256]
  7-phospho-2-dehydro-3-deoxy-D-arabino-heptonate = 3-dehydroquinate + phosphate [RHEA:21968]
  3-dehydroquinate = 3-dehydroshikimate + H2O [RHEA:21096]
  shikimate + NADP(+) = 3-dehydroshikimate + NADPH + H(+) [RHEA:17737]
  shikimate + ATP = 3-phosphoshikimate + ADP + H(+) [RHEA:13121]
Step 7 of 7: chorismate synthase (EC 4.2.3.5). Genes: COCCADRAFT_6063 (W6XXL5)
  5-O-(1-carboxyvinyl)-3-phosphoshikimate = chorismate + phosphate [RHEA:21020]

Pathway: chorismate biosynthesis (metabolic intermediate biosynthesis) in Bipolaris zeicola 26-R-13.
